# Pyruvate metabolism - Berryella wangjianweii
KEGG pathway bwa00620
Organism: Berryella wangjianweii (Prokaryotes > Bacteria > Actinomycetota > Berryella)
Derived from the reference map by orthology, which does not show that the pathway is active here.
Class: Metabolism > Carbohydrate metabolism

Phosphate acetyltransferase-acetate kinase pathway, acetyl-CoA => acetate (module M00579, complete in this genome)
Step 1: Acetyl-CoA <=> Acetyl phosphate. Acetyl-CoA + Orthophosphate <=> CoA + Acetyl phosphate (R00230, EC 2.3.1.8). Catalysed by phosphate acetyltransferase: pta (HLV38_01475).
Step 2: Acetyl phosphate <=> Acetate. ATP + Acetate <=> ADP + Acetyl phosphate (R00315, EC 2.7.2.1). Catalysed by acetate kinase: HLV38_01465.

Further reactions
Pyruvate <=> Acetyl-CoA. 2 Reduced ferredoxin + Acetyl-CoA + CO2 + 2 H+ <=> 2 Oxidized ferredoxin + Pyruvate + CoA (R01196, EC 1.2.7.1). Catalysed by pyruvate-ferredoxin/flavodoxin oxidoreductase: nifJ (HLV38_07140).
Pyruvate <=> Acetyl-CoA. Pyruvate + CoA + Oxidized flavodoxin <=> Acetyl-CoA + CO2 + Reduced flavodoxin (R10866, EC 1.2.8.1). Catalysed by pyruvate-ferredoxin/flavodoxin oxidoreductase: nifJ.
Pyruvate <=> Phosphoenolpyruvate. ATP + Pyruvate + Orthophosphate <=> AMP + Phosphoenolpyruvate + Diphosphate (R00206, EC 2.7.9.1). Catalysed by pyruvate, orthophosphate dikinase: HLV38_00730.
(S)-Malate <=> Pyruvate. (S)-Malate + NAD+ <=> Pyruvate + CO2 + NADH + H+ (R00214, EC 1.1.1.38). Catalysed by malate dehydrogenase (oxaloacetate-decarboxylating): HLV38_03050.
Acetyl-CoA => Malonyl-CoA. ATP + Acetyl-CoA + HCO3- <=> ADP + Orthophosphate + Malonyl-CoA (R00742, EC 6.4.1.2). Catalysed by acetyl-CoA carboxylase, biotin carboxylase subunit: accC (HLV38_05835), accC (HLV38_06685); acetyl-CoA carboxylase biotin carboxyl carrier protein: accB (HLV38_06690).
Acetyl-CoA => alpha-Isopropylmalate. alpha-Isopropylmalate + CoA <=> Acetyl-CoA + 3-Methyl-2-oxobutanoic acid + H2O (R01213, EC 2.3.3.13). Catalysed by 2-isopropylmalate synthase: HLV38_02080.
Oxaloacetate => Pyruvate. Oxaloacetate + 2 Sodium cation <=> Pyruvate + CO2 + 2 Sodium cation (R12212, EC 7.2.4.2). Catalysed by oxaloacetate decarboxylase (Na+ extruding) subunit alpha: accB (HLV38_05830).
(S)-Malate <=> Fumarate. (S)-Malate <=> Fumarate + H2O (R01082, EC 4.2.1.2). Catalysed by fumarate hydratase subunit alpha: HLV38_03045; fumarate hydratase subunit beta: HLV38_03040.
Acetaldehyde <=> Acetate. Acetaldehyde + NAD+ + H2O <=> Acetate + NADH + H+ (R00710, EC 1.2.1.3). Catalysed by aldehyde dehydrogenase (NAD+): HLV38_02420.
(R)-S-Lactoylglutathione => (R)-Lactate. (R)-S-Lactoylglutathione + H2O <=> Glutathione + (R)-Lactate (R01736, EC 3.1.2.6). Catalysed by hydroxyacylglutathione hydrolase: HLV38_03715.

Modules complete in this genome
Phosphate acetyltransferase-acetate kinase pathway, acetyl-CoA => acetate (M00579)
Pyruvate oxidation, pyruvate => acetyl-CoA (M00307)
